One subsystem of KBase model GCF_000317045.1, a genome-scale metabolic model of Geitlerinema sp. PCC 7407: 15 reactions and 17 genes.
The model file names no subsystems; reactions are grouped by the subsystem or pathway that their identifiers have in BiGG, VMH, KEGG or MetaCyc, so a group may be only a fragment of its pathway.

1. ATP:L-aspartate 4-phosphotransferase, EC 2.7.2.4
   ATP + L-Aspartate ⇌ ADP + 4-Phospho-L-aspartate  (cytosol)
   Genes: GEI7407_RS00530

2. L-Aspartate-4-semialdehyde:NADP+ oxidoreductase (phosphorylating), EC 1.2.1.11
   NADPH + H+ + 4-Phospho-L-aspartate → NADP + Phosphate + L-Aspartate4-semialdehyde  (cytosol)
   Genes: GEI7407_RS01525

3. L-Homoserine:NAD+ oxidoreductase, EC 1.1.1.3
   NAD + L-Homoserine ⇌ NADH + H+ + L-Aspartate4-semialdehyde  (cytosol)
   Genes: GEI7407_RS06950 and GEI7407_RS07020

4. L-Homoserine:NADP+ oxidoreductase, EC 1.1.1.3
   NADP + L-Homoserine ⇌ NADPH + H+ + L-Aspartate4-semialdehyde  (cytosol)
   Genes: GEI7407_RS06950 and GEI7407_RS07020

5. ATP:L-homoserine O-phosphotransferase, EC 2.7.1.39
   ATP + L-Homoserine ⇌ ADP + H+ + O-Phospho-L-homoserine  (cytosol)
   Genes: GEI7407_RS13060

6. O-phospho-L-homoserine phosphate-lyase (adding water;L-threonine-forming), EC 4.2.3.1, 4.2.99.2
   H2O + O-Phospho-L-homoserine → Phosphate + L-Threonine  (cytosol)
   Genes: GEI7407_RS14310 and GEI7407_RS17620

7. L-threonine ammonia-lyase (2-oxobutanoate-forming), EC 4.3.1.19
   L-Threonine → NH3 + 2-Oxobutyrate  (cytosol)
   Genes: GEI7407_RS15885

8. L-Threonine:NAD+ oxidoreductase, EC 1.1.1.103
   NAD + L-Threonine → NADH + H+ + L-2-Amino-acetoacetate  (cytosol)

9. Acetyl-CoA:glycine C-acetyltransferase, EC 2.3.1.29
   Acetyl-CoA + Glycine ⇌ CoA + L-2-Amino-acetoacetate  (cytosol)
   Genes: GEI7407_RS15300

10. 3-Phospho-D-glycerate:NAD+ 2-oxidoreductase, EC 1.1.1.95
   NAD + 3-Phosphoglycerate ⇌ NADH + H+ + 3-Phosphonooxypyruvate  (cytosol)
   Genes: GEI7407_RS03250

11. dihydrolipoylprotein:NAD+ oxidoreductase, EC 1.8.1.4
   NAD + Dihydrolipolprotein ⇌ NADH + H+ + Lipoylprotein  (cytosol)
   Genes: GEI7407_RS06040 or (GEI7407_RS05470 and GEI7407_RS05465) or GEI7407_RS05465

12. glycine:lipoylprotein oxidoreductase (decarboxylating and acceptor-aminomethylating), EC 1.4.4.2
   Glycine + H+ + Lipoylprotein → CO2 + S-Aminomethyldihydrolipoylprotein  (cytosol)
   Genes: GEI7407_RS05470

13. S-aminomethyldihydrolipoylprotein:(6S)-tetrahydrofolate aminomethyltransferase (ammonia-forming), EC 2.1.2.10
   Tetrahydrofolate + S-Aminomethyldihydrolipoylprotein → NH3 + 5-10-Methylenetetrahydrofolate + Dihydrolipolprotein  (cytosol)
   Genes: GEI7407_RS03990 and GEI7407_RS05465

14. 5,10-Methylenetetrahydrofolate:glycine hydroxymethyltransferase, EC 2.1.2.1
   H2O + Glycine + 5-10-Methylenetetrahydrofolate ⇌ L-Serine + Tetrahydrofolate  (cytosol)
   Genes: GEI7407_RS00040

15. L-serine hydro-lyase [adding 1-C-(indol-3-yl)glycerol 3-phosphate; L-tryptophan and glyceraldehyde-3-phosphate-forming], EC 4.2.1.20
   L-Serine + Indoleglycerol phosphate → H2O + L-Tryptophan + Glyceraldehyde3-phosphate  (cytosol)
   Genes: GEI7407_RS05045 and GEI7407_RS03075

Subsystem: Glycine, serine and threonine metabolism